Organism: Ascochyta lentis. Proteins placed by automatic annotation (unreviewed entries).

Sub-pathway: prephenate from chorismate
Step 1 of 1: chorismate mutase (EC 5.4.99.5). Genes: EKO04_007539 (A0A8H7MCN4)
  chorismate = prephenate [RHEA:13897]

Pathway: prephenate biosynthesis (metabolic intermediate biosynthesis) in Ascochyta lentis.
